Photosynthesis > photophosphorylation > Cytb6/f to PS-I electron carriers > plastocyanin copper-protein (PetE)
Physcomitrium patens, MapMan bin assignment (MapMan store resource 542)

Identifier: 1.1.3.1
Parent bin: Photosynthesis > photophosphorylation > Cytb6/f to PS-I electron carriers

Genes assigned to this bin (3):
- pp3c21_4230v3.1
- pp3c18_13090v3.1
- pp3c19_21160v3.1
